Pathway: Bacterial chemotaxis - Erwinia tracheiphila
KEGG pathway etp02030
Organism: Erwinia tracheiphila (Prokaryotes > Bacteria > Enterobacteria > Erwinia)
Projected from a reference pathway through KEGG orthologs, so not all of it need apply to this organism.
Only part of this genome's gene assignments is listed here.
Class: Cellular Processes > Cell motility

## Interactions and regulation (reference wiring, genes placed by orthology)
- Key: -> activation, -| inhibition, => induced expression, =| repressed expression, --- binding, -+- dissociation, ..> indirect effect, -/- lost interaction, ... state change.
- cheA -> cheY; LU633_11300 [cheB] (phosphorylation)
- LU633_11300 [cheB] -> LU633_03365 [mcp] (demethylation, inhibition)
- LU633_03365 [mcp] -> the complex of cheW + cheA
- cheY ..> the complex of fliN + fliM + fliG
- the complex of fliN + fliM + fliG ..> the complex of motA + motB
- cheR -> LU633_03365 [mcp] (methylation, inhibition)
- cheZ -| cheY (dephosphorylation)
- fliN -| cheY (dephosphorylation)
- D-Galactose -> mglB

## Genes
- cheR (LU633_11295): protein-glutamate O-methyltransferase CheR [K00575; EC 2.1.1.80]
- fliG (LU633_14715): flagellar motor switch protein FliG [K02410]
- fliM (LU633_14745): flagellar motor switch protein FliM [K02416]
- fliN (LU633_14750): flagellar motor switch protein FliN [K02417]
- motA (LU633_11265): chemotaxis protein MotA [K02556]
- motB (LU633_11270): chemotaxis protein MotB [K02557]
- LU633_03365: methyl-accepting chemotaxis protein [K03406]
- cheA (LU633_11275): chemotaxis protein CheA [K03407; EC 2.7.13.3]
- cheW (LU633_11280): purine-binding chemotaxis protein CheW [K03408]
- LU633_11300: chemotaxis response regulator protein-glutamate methylesterase [K03412; EC 3.1.1.61, 3.5.1.44]
- cheY (LU633_11305): two-component system, chemotaxis family, chemotaxis protein CheY [K03413]
- cheZ (LU633_11310): chemotaxis protein CheZ [K03414]
- mglB (LU633_16845): methyl-galactoside transport system substrate-binding protein [K10540]
